FOXA3
Organism: Homo sapiens
Evidence: text mining, prediction, high-throughput screens or automatic expansion of pathway diagrams; not curated as such by hand
Identifier: P55318
Protein name: Hepatocyte nuclear factor 3-gamma

Text-mined or predicted regulation:
1. PRKAA1 (5'-AMP-activated protein kinase catalytic subunit alpha-1) acts on FOXA3 [REACH, Sparser; PMID 32768436]
2. FOXM1 (Forkhead box protein M1) induces transcription of FOXA3 [GEREDB; PMID 19819986, 9369482]
3. HNF1B (Hepatocyte nuclear factor 1-beta) induces transcription of FOXA3 [ExTRI; PMID 9233809]
4. STAT5A (Signal transducer and activator of transcription 5A) induces transcription of FOXA3 [ExTRI; PMID 19819986]
5. Transcription factors without a cited paper, each regulates transcription of FOXA3: CEBPA, CTCF, EGR1, ESR1, FOXP1 [PAZAR, DoRothEA confidence D]; FOXA1 [ARACNe-GTEx, PAZAR, DoRothEA confidence D]; RAD21 [ENCODE-proximal]
6. Phosphorylation at Ser170 by PRKAA1 [REACH, Sparser; PMID 32768436]
7. Phosphorylation at Ser305 by PRKAA1 [REACH, Sparser; PMID 32768436]